A KEGG organism pathway
Organism: Thermosynechococcus sp. NK55 (Prokaryotes > Bacteria > Cyanobacteriota > Thermosynechococcus)
Genes are placed on KEGG's reference pathway by orthology. The organism may not use every step.

Reactions
  1-Hydroxymethylnaphthalene => 1-Naphthaldehyde. 1-Hydroxymethylnaphthalene + NAD+ <=> 1-Naphthaldehyde + NADH + H+ (R06917, EC 1.1.1.1). Catalysed by acetaldehyde dehydrogenase / alcohol dehydrogenase: NK55_00915.
  (2-Naphthyl)methanol => 2-Naphthaldehyde. (2-Naphthyl)methanol + NAD+ <=> 2-Naphthaldehyde + NADH + H+ (R06927, EC 1.1.1.1). Catalysed by acetaldehyde dehydrogenase / alcohol dehydrogenase: NK55_00915.

Name of this pathway: Naphthalene degradation - Thermosynechococcus sp. NK55
KEGG pathway thn00626
Class: Metabolism > Xenobiotics biodegradation and metabolism
